Mynn
Organism: Mus musculus (translated from human by orthology)
Identifier: Q99MD8
Protein name: Myoneurin

Regulation collected from pathway and interaction resources:
1. Ar (Androgen receptor) regulates transcription of Mynn [HTRIdb; PMID 20610535]
2. Foxp3 (Forkhead box protein P3) regulates transcription of Mynn [HTRIdb; PMID 20554955]
3. Binding partners, no direction known: Pak1 [SPIKE; PMID 20936779]